Organism: Capsella rubella
Source: PlantRegMap
Method: promoter motif matches that lie in conserved elements or pass the FunTFBS conservation filter

Targets with a functional binding site (FunTFBS) (15):
Carubv10013136m.g, Carubv10016076m.g, Carubv10001850m.g, Carubv10018663m.g, Carubv10008738m.g, Carubv10027045m.g, Carubv10016642m.g, Carubv10012996m.g, Carubv10001831m.g, Carubv10025578m.g, Carubv10017566m.g, Carubv10008230m.g, Carubv10009552m.g, Carubv10019703m.g, Carubv10006671m.g

Targets with a motif in a conserved element (117):
Carubv10000097m.g, Carubv10000170m.g, Carubv10000202m.g, Carubv10000720m.g, Carubv10000767m.g, Carubv10000895m.g, Carubv10000916m.g, Carubv10001070m.g, Carubv10001193m.g, Carubv10001222m.g, Carubv10001257m.g, Carubv10001567m.g, Carubv10002067m.g, Carubv10002100m.g, Carubv10002381m.g, Carubv10002642m.g, Carubv10002795m.g, Carubv10003096m.g, Carubv10003718m.g, Carubv10004183m.g, Carubv10004246m.g, Carubv10004248m.g, Carubv10005296m.g, Carubv10005311m.g, Carubv10005342m.g,
Carubv10005443m.g, Carubv10005583m.g, Carubv10005757m.g, Carubv10005905m.g, Carubv10006579m.g, Carubv10007130m.g, Carubv10007484m.g, Carubv10007559m.g, Carubv10007706m.g, Carubv10007962m.g, Carubv10008123m.g, Carubv10008238m.g, Carubv10008265m.g, Carubv10008413m.g, Carubv10008856m.g, Carubv10009142m.g, Carubv10009381m.g, Carubv10009424m.g, Carubv10009676m.g, Carubv10009719m.g, Carubv10010248m.g, Carubv10010288m.g, Carubv10011002m.g, Carubv10011072m.g, Carubv10011587m.g,
Carubv10011676m.g, Carubv10012030m.g, Carubv10012494m.g, Carubv10012729m.g, Carubv10012765m.g, Carubv10013114m.g, Carubv10013138m.g, Carubv10013210m.g, Carubv10013349m.g, Carubv10013432m.g, Carubv10013484m.g, Carubv10013544m.g, Carubv10013682m.g, Carubv10013726m.g, Carubv10013971m.g, Carubv10014004m.g, Carubv10014087m.g, Carubv10014969m.g, Carubv10015521m.g, Carubv10015530m.g, Carubv10015750m.g, Carubv10016038m.g, Carubv10016084m.g, Carubv10016209m.g, Carubv10016260m.g,
Carubv10016458m.g, Carubv10016476m.g, Carubv10017015m.g, Carubv10017184m.g, Carubv10017407m.g, Carubv10017860m.g, Carubv10017988m.g, Carubv10018002m.g, Carubv10018327m.g, Carubv10018422m.g, Carubv10018477m.g, Carubv10018770m.g, Carubv10018814m.g, Carubv10018956m.g, Carubv10019119m.g, Carubv10019612m.g, Carubv10019728m.g, Carubv10020134m.g, Carubv10020536m.g, Carubv10020674m.g, Carubv10020681m.g, Carubv10021184m.g, Carubv10021371m.g, Carubv10021649m.g, Carubv10021862m.g,
Carubv10022616m.g, Carubv10022757m.g, Carubv10023591m.g, Carubv10023701m.g, Carubv10024327m.g, Carubv10024829m.g, Carubv10025164m.g, Carubv10025415m.g, Carubv10025501m.g, Carubv10025939m.g, Carubv10026083m.g, Carubv10026104m.g, Carubv10026514m.g, Carubv10027126m.g, Carubv10027237m.g, Carubv10027582m.g, Carubv10028575m.g

Regulon: Carubv10026781m.g targets
